Phenylalanine metabolism - Lactiplantibacillus brownii
KEGG pathway lbs00360
Organism: Lactiplantibacillus brownii (Prokaryotes > Bacteria > Bacilli > Lactiplantibacillus)
Derived from the reference map by orthology, which does not show that the pathway is active here.
Only part of this genome's gene assignments is listed here.
Class: Metabolism > Amino acid metabolism

[Reactions]
- Phenylpyruvate <=> L-Phenylalanine. L-Phenylalanine + 2-Oxoglutarate <=> Phenylpyruvate + L-Glutamate (R00694, EC 2.6.1.9). Catalysed by histidinol-phosphate aminotransferase: hisC (MH1LPH_19530).
